Organism: Daucus carota
Source: MapMan bin assignment (PLAZA 5.0)

Genes assigned to this bin (7):
DCAR_010875 DCAR_012213 DCAR_013335 DCAR_014991 DCAR_015520 DCAR_020826 DCAR_021817

MapMan bin: Protein homeostasis > ubiquitin-proteasome system > ubiquitin-fold protein deconjugation > ubiquitin deconjugation > OTU deubiquitinase activities > deubiquitinase (OTU6-12)
Identifier: 19.2.3.1.2.5
Parent bin: Protein homeostasis > ubiquitin-proteasome system > ubiquitin-fold protein deconjugation > ubiquitin deconjugation > OTU deubiquitinase activities
